One subsystem of EMBL GEMs Actinokineospora bangkokensis 44EHW, a genome-scale metabolic model of Actinokineospora bangkokensis 44EHW: 28 reactions and 22 genes.
The model file names no subsystems; reactions are grouped by the subsystem or pathway that their identifiers have in BiGG, VMH, KEGG or MetaCyc, so a group may be only a fragment of its pathway.

reaction | equation | compartment | EC | gene rule | PMID
Arsenate reductase | Arsenate + 2 Reduced glutathione → Arsenite + Oxidized glutathione + H2O | cytosol | 1.20.4.1 | WP_075978352.1 | -
Cobalt (Co+2) transport out via proton antiport (periplasm) | Co2+ [cytosol] + H+ [periplasm] → H+ [cytosol] + Co2+ [periplasm] | several | - | WP_075976902.1 | -
Glycosyl transferase | Enterochelin + UDPglucose → H+ + UDP + Enterobactin monoglycosylated | cytosol | - | WP_075972745.1 or WP_075974671.1 or WP_075978585.1 | -
Glycosyl transferase | UDPglucose + Enterobactin monoglycosylated → H+ + UDP + Salmochelin-S4 | cytosol | - | WP_075972745.1 or WP_075974671.1 or WP_075978585.1 | -
FMNH2-dependent monooxygenase | Reduced FMN + Isethionic acid + O2 → FMN + Glycolaldehyde + H+ + H2O + Sulfite | cytosol | 1.14.14.5 | WP_075977584.1 | -
FMNH2-dependent monooxygenase (methanesulfonate) | Reduced FMN + Methanesulfonate + O2 → Formaldehyde + FMN + H+ + H2O + Sulfite | cytosol | 1.14.14.5 | WP_075977584.1 | -
FMNH2-dependent monooxygenase (ethanesulfonate) | Ethanesulfonate + Reduced FMN + O2 → Acetaldehyde + FMN + H+ + H2O + Sulfite | cytosol | - | WP_075977584.1 | -
FMNH2-dependent monooxygenase (butanesulfonate) | Butanesulfonate + Reduced FMN + O2 → Butanal + FMN + H+ + H2O + Sulfite | cytosol | 1.14.14.5 | WP_075977584.1 | -
Iron (II) transport via ABC system (periplasm) | ATP [cytosol] + H2O [cytosol] + Fe2+ [periplasm] → ADP [cytosol] + Fe2+ [cytosol] + H+ [cytosol] + Phosphate [cytosol] | several | - | WP_075972792.1 or WP_075972967.1 | -
Iron (II) transport in via proton symport (periplasm) | Fe2+ [periplasm] + H+ [periplasm] → Fe2+ [cytosol] + H+ [cytosol] | several | - | WP_075975014.1 or WP_084793863.1 | -
Enterochelin transport (secretion periplasm) | Enterochelin [periplasm] + H+ [periplasm] → H+ [cytosol] + Enterochelin [extracellular space] | several | - | - | -
Ferroxidase | 4 Fe2+ + 4 H+ + O2 → 4 Fe3+ + 2 H2O | periplasm | 1.16.3.1 | - | -
Magnesium (Mg+2) ABC transporter (ubtake, periplasm) | ATP [cytosol] + H2O [cytosol] + Magnesium [periplasm] → ADP [cytosol] + H+ [cytosol] + Magnesium [cytosol] + Phosphate [cytosol] | several | 3.6.3.2 | WP_075973864.1 | -
Manganese (Mn+2) transport out via proton antiport (periplasm) | Mn2+ [cytosol] + H+ [periplasm] → H+ [cytosol] + Mn2+ [periplasm] | several | - | WP_075976902.1 | -
Sodium proton antiporter (H:NA is 2) (periplasm) | Sodium [cytosol] + 2 H+ [periplasm] → 2 H+ [cytosol] + Sodium [periplasm] | several | - | WP_075977919.1 | -
Sodium transport out via proton antiport (cytoplasm to periplasm) | Sodium [cytosol] + H+ [periplasm] → H+ [cytosol] + Sodium [periplasm] | several | - | WP_075973591.1 or WP_075974344.1 or WP_084793664.1 | -
Ammonia reversible transport (periplasm) | Ammonium [periplasm] ⇌ Ammonium [cytosol] | several | - | none (spontaneous) | -
Nitrate transport in via nitrite antiport (periplasm) | Nitrite [cytosol] + Nitrate [periplasm] → Nitrate [cytosol] + Nitrite [periplasm] | several | - | WP_075978364.1 | -
O2 transport via diffusion (periplasm) | O2 [periplasm] ⇌ O2 [cytosol] | several | - | none (spontaneous) | -
Phosphate reversible transport via symport (periplasm) | H+ [periplasm] + Phosphate [periplasm] ⇌ H+ [cytosol] + Phosphate [cytosol] | several | - | - | -
Salmochelin S4 transport secretion periplasm | H+ [periplasm] + Salmochelin-S4 [periplasm] → H+ [cytosol] + Salmochelin-S4 [extracellular space] | several | - | - | -
Thiosulfate transport via ABC system (periplasm) | ATP [cytosol] + H2O [cytosol] + Thiosulfate [periplasm] → ADP [cytosol] + H+ [cytosol] + Phosphate [cytosol] + Thiosulfate [cytosol] | several | 3.6.3.25 | - | -
Potassium transport in via proton symport (periplasm) | H+ [periplasm] + Potassium [periplasm] → H+ [cytosol] + Potassium [cytosol] | several | - | WP_075973326.1 or WP_075978555.1 | -
Potassium transport out via proton antiport (periplasm) | Potassium [cytosol] + H+ [periplasm] → H+ [cytosol] + Potassium [periplasm] | several | - | WP_075974344.1 or WP_075976477.1 | -
Nickle (Ni+2) transport out via proton antiport (periplasm) | Nickel [cytosol] + H+ [periplasm] → H+ [cytosol] + Nickel [periplasm] | several | - | WP_075976902.1 | -
Nickel transport via ABC system (uptake, periplasm) | ATP [cytosol] + H2O [cytosol] + Nickel [periplasm] → ADP [cytosol] + H+ [cytosol] + Nickel [cytosol] + Phosphate [cytosol] | several | 3.6.3.24 | WP_075973671.1 and WP_075973673.1 and WP_075974101.1 | -
Zinc (Zn+2) transport out via proton antiport (periplasm) | Zinc [cytosol] + H+ [periplasm] → H+ [cytosol] + Zinc [periplasm] | several | - | WP_075976902.1 | -
Zinc transport in via permease (no H+) | Zinc [periplasm] → Zinc [cytosol] | several | - | - | -

Subsystem: Inorganic Ion Transport and Metabolism